Organism: Diploscapter pachys. Proteins placed by automatic annotation (unreviewed entries).

Other members. Genes: WR25_07137 (A0A2A2JES6), WR25_08616 (A0A2A2L0J9)

Pathway: protein lipoylation via exogenous pathway (protein modification) in Diploscapter pachys.
